441162.11 (emmamglass/ProbioticsAndWomensHealth): Chlorocyclohexane and chlorobenzene degradation
Organism: Burkholderia oklahomensis C6786
14 reactions and 19 genes.
The model file names no subsystems; reactions are grouped by the subsystem or pathway that their identifiers have in BiGG, VMH, KEGG or MetaCyc, so a group may be only a fragment of its pathway.
Identifiers like bok:DM82_3549 are KEGG genes, often of other species, which seem to stand in for this genome's matching genes.

1. Chloroacetic acid halidohydrolase (rxn03599_c), EC 3.8.1.2, 3.8.1.3
   H2O + Chloroacetic acid ⇌ H+ + Cl- + Glycolate  (cytosol)
   Genes: bok:DM82_3549 or bui:AX768_23505 or hmi:soil367_14890 or boc:BG90_5703 or bok:DM82_2746 or bok:DM82_6158 or nal:B005_5109 or mtem:GCE86_06525 or sauo:BV401_14590 or boc:BG90_2945

2. rxn03691 (rxn03691_c), EC 5.5.1.1
   3-Chloro-cis,cis-muconate + H+ ⇌ Protoanemonin + Cl- + CO2  (cytosol)
   Genes: boc:BG90_4484

3. LINB2-RXN (rxn20041_c), EC 3.8.1.5
   2,4,5-Trichloro-2,5-cyclohexadiene-1-ol + H2O ⇌ 2,5-Dichloro-2,5-cyclohexadiene-1,4-diol + H+ + Cl-  (cytosol)
   Genes: dia:Dtpsy_1592

4. 1,3,4,6-Tetrachloro-1,4-cyclohexadiene chlorohydrolase (rxn20040_c), EC 3.8.1.5
   1,3,4,6-Tetrachloro-1,4-cyclohexadiene + H2O ⇌ H+ + Cl- + 2,4,5-Trichloro-2,5-cyclohexadiene-1-ol  (cytosol)
   Genes: dia:Dtpsy_1592

5. beta-hexachlorocyclohexane halidohydrolase (rxn07484_c), EC 3.8.1.5
   beta-BHC + H2O ⇌ beta-2,3,4,5,6-Pentachlorocyclohexanol + H+ + Cl-  (cytosol)
   Genes: dia:Dtpsy_1592

6. beta-2,3,4,5,6-Pentachlorocyclohexanol halidohydrolase (rxn07485_c), EC 3.8.1.5
   H2O + beta-2,3,4,5,6-Pentachlorocyclohexanol ⇌ beta-2,3,5,6-Tetrachloro-1,4-cyclohexanediol + H+ + Cl-  (cytosol)
   Genes: dia:Dtpsy_1592

7. Protoanemonin lactonohydrolase (rxn03800_c), EC 3.1.1.45
   H2O + Protoanemonin ⇌ cis-Acetylacrylate + H+  (cytosol)
   Genes: bok:DM82_6042 or bok:DM82_2988 or thc:TCCBUS3UF1_17280 or llu:AKJ09_01258

8. 4-carboxymethylenebut-2-en-4-olide lactonohydrolase (rxn38509_c), EC 3.1.1.45
   trans-4-Carboxymethylenebut-2-en-4-olide + H2O ⇌ Maleylacetate + H+  (cytosol)
   Genes: bok:DM82_6042 or bok:DM82_2988 or thc:TCCBUS3UF1_17280 or llu:AKJ09_01258

9. 4-Carboxymethylenebut-2-en-4-olide lactonohydrolase (rxn38059_c), EC 3.1.1.45
   4-Carboxymethylenebut-2-en-4-olide + H2O ⇌ H+ + Maleylacetate  (cytosol)
   Genes: bok:DM82_6042 or bok:DM82_2988 or thc:TCCBUS3UF1_17280 or llu:AKJ09_01258

10. 4-carboxymethylenebut-2-en-4-olide lactonohydrolase (rxn04650_c), EC 3.1.1.45
   2,5-Dichloro-carboxymethylenebut-2-en-4-olide + H2O → 2,5-Dichloro-4-oxohex-2-enedioate + H+  (cytosol)
   Genes: bok:DM82_6042 or bok:DM82_2988 or thc:TCCBUS3UF1_17280 or llu:AKJ09_01258

11. 2,3,5-trichlorodienelactone lactonohydrolase (rxn15998_c), EC 3.1.1.45
   2,3,5-Trichlorodienelactone + H2O → 2,3,5-Trichloromaleylacetate + H+  (cytosol)
   Genes: bok:DM82_6042 or bok:DM82_2988 or thc:TCCBUS3UF1_17280 or llu:AKJ09_01258

12. rxn02969 (rxn02969_c), EC 1.13.11.1
   4-Chlorocatechol + O2 → 3-Chloro-cis,cis-muconate + 2 H+  (cytosol)
   Genes: boc:BG90_4483

13. tetrachlorocatechol:oxygen 1,2-oxidoreductase (rxn15996_c), EC 1.13.11.1
   Tetrachloro-1,2-benzenediol + O2 → Tetrachloro-cis,cis-muconate + H+  (cytosol)
   Genes: boc:BG90_4483

14. rxn03706 (rxn03706_c), EC 1.13.11.2
   O2 + 4-Chlorocatechol → 5-Chloro-2-hydroxymuconic semialdehyde + H+  (cytosol)
   Genes: satk:SA2016_2393 or nno:NONO_c44050